Organism: Tetragenococcus muriaticus 3MR10-3. Proteins placed by automatic annotation (unreviewed entries).

Other members. Genes: TMU3MR103_2111 (A0A091BWU5), TMU3MR103_0066 (A0A091C9W5)

Pathway: menaquinone biosynthesis (quinol/quinone metabolism) in Tetragenococcus muriaticus 3MR10-3.
